Isopentenyl diphosphate biosynthesis via DXP pathway in Corynebacterium anserum

Class: Isoprenoid biosynthesis. Proteins placed by automatic annotation (unreviewed entries).

Sub-pathway: isopentenyl diphosphate from 1-deoxy-D-xylulose 5-phosphate
Step 1 of 6: 1-deoxy-D-xylulose-5-phosphate reductoisomerase (EC 1.1.1.267). Genes: dxr (GP473_05395, A0A7G7YR46)
  2-C-methyl-D-erythritol 4-phosphate + NADP(+) = 1-deoxy-D-xylulose 5-phosphate + NADPH + H(+) [RHEA:13717]
Step 2 of 6: 2-C-methyl-D-erythritol 4-phosphate cytidylyltransferase (EC 2.7.7.60). Genes: ispD (GP473_01570, A0A7G7YM39)
  2-C-methyl-D-erythritol 4-phosphate + CTP + H(+) = 4-CDP-2-C-methyl-D-erythritol + diphosphate [RHEA:13429]
Step 3 of 6: 4-(cytidine 5'-diphospho)-2-C-methyl-D-erythritol kinase (EC 2.7.1.148). Genes: ispE (GP473_06750, A0A7G7YPH1)
  4-CDP-2-C-methyl-D-erythritol + ATP = 4-CDP-2-C-methyl-D-erythritol 2-phosphate + ADP + H(+) [RHEA:18437]
Step 4 of 6: 2-C-methyl-D-erythritol 2,4-cyclodiphosphate synthase (EC 4.6.1.12). Genes: ispF (GP473_01575, A0A7G7YM40)
  4-CDP-2-C-methyl-D-erythritol 2-phosphate = 2-C-methyl-D-erythritol 2,4-cyclic diphosphate + CMP [RHEA:23864]
Step 5 of 6: (E)-4-hydroxy-3-methylbut-2-enyl-diphosphate synthase (flavodoxin) (EC 1.17.7.3). Genes: ispG (GP473_05385, A0A7G7YNU4)
  (2E)-4-hydroxy-3-methylbut-2-enyl diphosphate + oxidized [flavodoxin] + H2O + 2 H(+) = 2-C-methyl-D-erythritol 2,4-cyclic diphosphate + reduced [flavodoxin] [RHEA:43604]
Step 6 of 6: 4-hydroxy-3-methylbut-2-enyl diphosphate reductase (EC 1.17.7.4). Genes: ispH (GP473_06410, A0A7G7YPC4)
  isopentenyl diphosphate + 2 oxidized [2Fe-2S]-[ferredoxin] + H2O = (2E)-4-hydroxy-3-methylbut-2-enyl diphosphate + 2 reduced [2Fe-2S]-[ferredoxin] + 2 H(+) [RHEA:24488]
  dimethylallyl diphosphate + 2 oxidized [2Fe-2S]-[ferredoxin] + H2O = (2E)-4-hydroxy-3-methylbut-2-enyl diphosphate + 2 reduced [2Fe-2S]-[ferredoxin] + 2 H(+) [RHEA:24825]
